MapMan bin: Photosynthesis > photophosphorylation > chlororespiration > NADH dehydrogenase-like (NDH) complex > subcomplex B > component PnsB3/NDF4
Species: Acer truncatum
Database: MapMan bin assignment (PLAZA 5.0)
Identifier: 1.1.8.1.3.3
Parent bin: Photosynthesis > photophosphorylation > chlororespiration > NADH dehydrogenase-like (NDH) complex > subcomplex B

Genes assigned to this bin (1):
- Atru.chr1.3469
